Pancreatic cancer - Ochotona princeps (American pika)
KEGG pathway opi05212
Organism: Ochotona princeps (American pika) (Eukaryotes > Animals > Mammals > Lagomorpha)
Genes are placed on KEGG's reference pathway by orthology. The organism may not use every step.
Class: Human Diseases > Cancer: specific types

Interactions and regulation (reference wiring, genes placed by orthology)
- KRAS activates PIK3CA group (PIK3CA, PIK3CB, PIK3CD, PIK3R1, PIK3R3, PIK3R2), BRAF/RAF1/ARAF and RALGDS.
- BRAF/RAF1/ARAF activates MAP2K1 by phosphorylation.
- MAP2K1 activates MAPK3/101525427 [ERK] and MAPK8/MAPK9/MAPK10 by phosphorylation.
- RALGDS activates RALA/RALB.
- RALA/RALB activates RALBP1 and PLD2/PLD1.
- PLD2/PLD1 activates Phosphatidate.
- RALBP1 inhibits RAC1 group (RAC1, CDC42, RAC2, RAC3, 101527518 [RAC1], 101535581 [CDC42]).
- Phosphatidylinositol-3,4,5-trisphosphate activates PIK3CA group, ARHGEF6 and AKT1/AKT3/AKT2.
- ARHGEF6 activates RAC2 group (RAC1, RAC2, RAC3, 101527518 [RAC1]).
- RAC2 group activates NFKB1/RELA.
- AKT1/AKT3/AKT2 activates CHUK/IKBKB/IKBKG by phosphorylation.
- AKT1/AKT3/AKT2 inhibits BAD and CASP9 by phosphorylation.
- BAD inhibits BCL2L1.
- CHUK/IKBKB/IKBKG activates NFKB1/RELA.
- ERBB2 activates JAK1.
- ERBB2 acts indirectly on PIK3CA group.
- PIK3CA group activates Phosphatidylinositol-3,4,5-trisphosphate.
- AKT1/AKT3/AKT2 activates BCL2L1.
- AKT1/AKT3/AKT2 acts indirectly on NFKB1/RELA.
- AKT1/AKT3/AKT2 activates MTOR by phosphorylation.
- MTOR activates RPS6KB2/RPS6KB1.
- NFKB1/RELA induces expression of VEGFA.
- JAK1 activates STAT3 and STAT1 by phosphorylation.
- STAT1 induces expression of VEGFA.
- STAT3 induces expression of VEGFA.
- 101531644 [CDKN2A] dissociates from CDK4/CDK6 (missing interaction).
- CDK4/CDK6 binds CCND1.
- TP53 has lost its interaction with CDKN1A, GADD45B/GADD45A/GADD45G, BAX, BAK1, DDB2 and POLK.
- The complex of CDK4/CDK6 + CCND1 phosphorylates RB1.
- RB1 dissociates from E2F1/E2F2/E2F3.
- TGFB1 group (TGFB1, TGFB2, TGFB3, 101529904 [TGFB1]) activates the complex of TGFBR1 + TGFBR2.
- The complex of TGFBR1 + TGFBR2 activates SMAD2/SMAD3 by phosphorylation.
- SMAD2/SMAD3 binds SMAD4.
- TGFBR1 binds TGFBR2.
- BRCA2 binds RAD51.

Genes
- PIK3CA (101519449): phosphatidylinositol 4,5-bisphosphate 3-kinase catalytic subunit alpha isoform [K00922; EC 2.7.1.153]
- PIK3CB (101533024): phosphatidylinositol 4,5-bisphosphate 3-kinase catalytic subunit beta isoform [K00922; EC 2.7.1.153]
- PIK3CD (101533851): phosphatidylinositol 4,5-bisphosphate 3-kinase catalytic subunit delta isoform isoform X3 [K00922; EC 2.7.1.153]
- PLD2 (101521179): phospholipase D2 isoform X1 [K01115; EC 3.1.4.4]
- PLD1 (101523215): phospholipase D1 isoform X1 [K01115; EC 3.1.4.4]
- CDK4 (101530437): cyclin-dependent kinase 4 [K02089; EC 2.7.11.22]
- CDK6 (101530682): cyclin-dependent kinase 6 [K02091; EC 2.7.11.22]
- BAD (101534340): bcl2-associated agonist of cell death [K02158]
- BAX (101517703): apoptosis regulator BAX [K02159]
- NFKB1 (101531611): LOW QUALITY PROTEIN: nuclear factor NF-kappa-B p105 subunit [K02580]
- PIK3R1 (101517982): phosphatidylinositol 3-kinase regulatory subunit alpha isoform X1 [K02649]
- PIK3R3 (101528030): phosphatidylinositol 3-kinase regulatory subunit gamma isoform X1 [K02649]
- PIK3R2 (101532354): phosphatidylinositol 3-kinase regulatory subunit beta [K02649]
- POLK (101528874): DNA polymerase kappa [K03511; EC 2.7.7.7]
- EGF (101536206): pro-epidermal growth factor [K04357]
- BRAF (101526188): serine/threonine-protein kinase B-raf isoform X2 [K04365; EC 2.7.11.1]
- RAF1 (101534290): RAF proto-oncogene serine/threonine-protein kinase isoform X2 [K04366; EC 2.7.11.1]
- MAP2K1 (101533612): dual specificity mitogen-activated protein kinase kinase 1 [K04368; EC 2.7.12.2]
- 101525427: mitogen-activated protein kinase 1 [K04371; EC 2.7.11.24]
- MAPK3 (101530701): mitogen-activated protein kinase 3 isoform X1 [K04371; EC 2.7.11.24]
- TGFBR2 (101534968): TGF-beta receptor type-2 isoform X1 [K04388; EC 2.7.11.30]
- 101527518: ras-related C3 botulinum toxin substrate 1-like [K04392]
- RAC1 (101532428): ras-related C3 botulinum toxin substrate 1 [K04392]
- CDC42 (101532470): cell division control protein 42 homolog isoform X1 [K04393]
- 101535581: cell division control protein 42 homolog [K04393]
- CASP9 (101526499): caspase-9 [K04399; EC 3.4.22.62]
- GADD45B (101516300): growth arrest and DNA damage-inducible protein GADD45 beta [K04402]
- GADD45A (101519285): growth arrest and DNA damage-inducible protein GADD45 alpha isoform X1 [K04402]
- GADD45G (101521693): growth arrest and DNA damage-inducible protein GADD45 gamma [K04402]
- MAPK8 (101518695): mitogen-activated protein kinase 8 [K04440; EC 2.7.11.24]
- MAPK9 (101524844): mitogen-activated protein kinase 9 isoform X1 [K04440; EC 2.7.11.24]
- MAPK10 (101531453): mitogen-activated protein kinase 10 isoform X1 [K04440; EC 2.7.11.24]
- TP53 (101528346): cellular tumor antigen p53 [K04451]
- AKT1 (101519021): RAC-alpha serine/threonine-protein kinase [K04456; EC 2.7.11.1]
- AKT3 (101525801): RAC-gamma serine/threonine-protein kinase isoform X1 [K04456; EC 2.7.11.1]
- AKT2 (101533296): RAC-beta serine/threonine-protein kinase [K04456; EC 2.7.11.1]
- CHUK (101536073): inhibitor of nuclear factor kappa-B kinase subunit alpha [K04467; EC 2.7.11.10]
- RAD51 (101518988): DNA repair protein RAD51 homolog 1 [K04482]
- SMAD2 (101529841): mothers against decapentaplegic homolog 2 [K04500]
- SMAD4 (101525575): mothers against decapentaplegic homolog 4 isoform X1 [K04501]
- CCND1 (101531631): G1/S-specific cyclin-D1 isoform X2 [K04503]
- BCL2L1 (101518143): bcl-2-like protein 1 [K04570]
- TGFBR1 (101533160): TGF-beta receptor type-1 [K04674; EC 2.7.11.30]
- RPS6KB2 (101526118): ribosomal protein S6 kinase beta-2 [K04688; EC 2.7.11.1]
- RPS6KB1 (101528246): ribosomal protein S6 kinase beta-1 isoform X1 [K04688; EC 2.7.11.1]
- STAT3 (101528287): signal transducer and activator of transcription 3 isoform X2 [K04692]
- RELA (101530066): transcription factor p65 [K04735]
- ERBB2 (101527578): receptor tyrosine-protein kinase erbB-2 isoform X4 [K05083; EC 2.7.10.1]
- VEGFA (101523058): vascular endothelial growth factor A isoform X1 [K05448]
- ARHGEF6 (101526327): rho guanine nucleotide exchange factor 6 isoform X1 [K05729]
- RB1 (101517612): retinoblastoma-associated protein [K06618]
- E2F3 (101536117): transcription factor E2F3 [K06620]
- 101531644: cyclin-dependent kinase inhibitor 2A [K06621]
- CDKN1A (101522490): cyclin-dependent kinase inhibitor 1 [K06625]
- MTOR (101525384): serine/threonine-protein kinase mTOR [K07203; EC 2.7.11.1]
- IKBKB (101517015): inhibitor of nuclear factor kappa-B kinase subunit beta isoform X1 [K07209; EC 2.7.11.10]
- IKBKG (101535976): NF-kappa-B essential modulator [K07210]
- KRAS (101534080): GTPase KRas isoform X1 [K07827]
- RALA (101523024): ras-related protein Ral-A [K07834]
- RALB (101524724): ras-related protein Ral-B [K07835]
- RAC2 (101531979): ras-related C3 botulinum toxin substrate 2 isoform X1 [K07860]
- RAC3 (101529472): ras-related C3 botulinum toxin substrate 3 [K07861]
- RALGDS (101534158): ral guanine nucleotide dissociation stimulator [K08732]
- RALBP1 (101528761): ralA-binding protein 1 [K08773]
- BRCA2 (101531225): breast cancer type 2 susceptibility protein [K08775]
- ARAF (101529871): serine/threonine-protein kinase A-Raf [K08845; EC 2.7.11.1]
- E2F2 (101528728): transcription factor E2F2 [K09389]
- DDB2 (101527969): DNA damage-binding protein 2 [K10140]
- JAK1 (101535293): tyrosine-protein kinase JAK1 [K11217; EC 2.7.10.2]
- STAT1 (101525476): signal transducer and activator of transcription 1-alpha/beta [K11220]
- 101529904: transforming growth factor beta-1 proprotein-like [K13375]
- TGFB1 (101533379): transforming growth factor beta-1 proprotein [K13375]
- TGFB2 (101516556): transforming growth factor beta-2 proprotein isoform X1 [K13376]
- TGFB3 (101525102): transforming growth factor beta-3 proprotein [K13377]
- BAK1 (101516199): bcl-2 homologous antagonist/killer [K14021]
- E2F1 (101529862): transcription factor E2F1 [K17454]
- SMAD3 (101532983): mothers against decapentaplegic homolog 3 isoform X1 [K23605]
